UDP-N-acetyl-alpha-D-glucosamine biosynthesis in Pantoea agglomerans

Class: Nucleotide-sugar biosynthesis. Proteins placed by automatic annotation (unreviewed entries).

Sub-pathway: UDP-N-acetyl-alpha-D-glucosamine from N-acetyl-alpha-D-glucosamine 1-phosphate
Step 1 of 1: UDP-N-acetylglucosamine diphosphorylase (EC 2.7.7.23); glucosamine-1-phosphate N-acetyltransferase (EC 2.3.1.157). Genes: glmU_1 (NCTC9381_00066, A0A379A8I8)
  N-acetyl-alpha-D-glucosamine 1-phosphate + UTP + H(+) = UDP-N-acetyl-alpha-D-glucosamine + diphosphate [RHEA:13509]
  alpha-D-glucosamine 1-phosphate + acetyl-CoA = N-acetyl-alpha-D-glucosamine 1-phosphate + CoA + H(+) [RHEA:13725]
